Flavobacterium_frigidarium_A3_bc50_testmultiplegenomes (TheMEMOLab/SalmonMicrobialGenomeAtlas_SMGA): Exchange/demand reaction
Organism: Flavobacterium frigidarium
69 reactions and 100 genes.

reaction | equation | compartment | EC | gene rule | PMID
DM_atp_c_: Demand for ATP, Cytosolic | ATP + H2O -> ADP + H+ + phosphate | cytosol | - | - | -
dreplication: DNA replication | -> DNA replication | cytosol | - | Flavobacterium_frigidarium_A3_bc50__testmultiplegenomes.RAST.CDS.1929 or ((Flavobacterium_frigidarium_A3_bc50__testmultiplegenomes.RAST.CDS.1949 or Flavobacterium_frigidarium_A3_bc50__testmultiplegenomes.RAST.CDS.1951) and (Flavobacterium_frigidarium_A3_bc50__testmultiplegenomes.RAST.CDS.1414 or Flavobacterium_frigidarium_A3_bc50__testmultiplegenomes.RAST.CDS.1696 or Flavobacterium_frigidarium_A3_bc50__testmultiplegenomes.RAST.CDS.275 or Flavobacterium_frigidarium_A3_bc50__testmultiplegenomes.RAST.CDS.3119) and Flavobacterium_frigidarium_A3_bc50__testmultiplegenomes.RAST.CDS.2690 and Flavobacterium_frigidarium_A3_bc50__testmultiplegenomes.RAST.CDS.424 and Flavobacterium_frigidarium_A3_bc50__testmultiplegenomes.RAST.CDS.207 and Flavobacterium_frigidarium_A3_bc50__testmultiplegenomes.RAST.CDS.1865 and Flavobacterium_frigidarium_A3_bc50__testmultiplegenomes.RAST.CDS.2333 and Flavobacterium_frigidarium_A3_bc50__testmultiplegenomes.RAST.CDS.2864 and Flavobacterium_frigidarium_A3_bc50__testmultiplegenomes.RAST.CDS.3255 and Flavobacterium_frigidarium_A3_bc50__testmultiplegenomes.RAST.CDS.412 and Flavobacterium_frigidarium_A3_bc50__testmultiplegenomes.RAST.CDS.1331 and Flavobacterium_frigidarium_A3_bc50__testmultiplegenomes.RAST.CDS.2752) or (Flavobacterium_frigidarium_A3_bc50__testmultiplegenomes.RAST.CDS.2187 or Flavobacterium_frigidarium_A3_bc50__testmultiplegenomes.RAST.CDS.2907) | -
pbiosynthesis: Protein biosynthesis | -> Protein biosynthesis | cytosol | - | (Flavobacterium_frigidarium_A3_bc50__testmultiplegenomes.RAST.CDS.834 and Flavobacterium_frigidarium_A3_bc50__testmultiplegenomes.RAST.CDS.2787 and Flavobacterium_frigidarium_A3_bc50__testmultiplegenomes.RAST.CDS.724 and Flavobacterium_frigidarium_A3_bc50__testmultiplegenomes.RAST.CDS.738 and Flavobacterium_frigidarium_A3_bc50__testmultiplegenomes.RAST.CDS.199 and Flavobacterium_frigidarium_A3_bc50__testmultiplegenomes.RAST.CDS.3207 and Flavobacterium_frigidarium_A3_bc50__testmultiplegenomes.RAST.CDS.39 and Flavobacterium_frigidarium_A3_bc50__testmultiplegenomes.RAST.CDS.3179 and Flavobacterium_frigidarium_A3_bc50__testmultiplegenomes.RAST.CDS.723 and Flavobacterium_frigidarium_A3_bc50__testmultiplegenomes.RAST.CDS.2329 and Flavobacterium_frigidarium_A3_bc50__testmultiplegenomes.RAST.CDS.3112 and Flavobacterium_frigidarium_A3_bc50__testmultiplegenomes.RAST.CDS.725 and Flavobacterium_frigidarium_A3_bc50__testmultiplegenomes.RAST.CDS.739 and Flavobacterium_frigidarium_A3_bc50__testmultiplegenomes.RAST.CDS.2795 and Flavobacterium_frigidarium_A3_bc50__testmultiplegenomes.RAST.CDS.3113 and Flavobacterium_frigidarium_A3_bc50__testmultiplegenomes.RAST.CDS.736 and Flavobacterium_frigidarium_A3_bc50__testmultiplegenomes.RAST.CDS.1004 and Flavobacterium_frigidarium_A3_bc50__testmultiplegenomes.RAST.CDS.3066 and Flavobacterium_frigidarium_A3_bc50__testmultiplegenomes.RAST.CDS.3191 and Flavobacterium_frigidarium_A3_bc50__testmultiplegenomes.RAST.CDS.2788 and Flavobacterium_frigidarium_A3_bc50__testmultiplegenomes.RAST.CDS.741 and Flavobacterium_frigidarium_A3_bc50__testmultiplegenomes.RAST.CDS.745 and Flavobacterium_frigidarium_A3_bc50__testmultiplegenomes.RAST.CDS.730 and Flavobacterium_frigidarium_A3_bc50__testmultiplegenomes.RAST.CDS.746 and Flavobacterium_frigidarium_A3_bc50__testmultiplegenomes.RAST.CDS.1009 and Flavobacterium_frigidarium_A3_bc50__testmultiplegenomes.RAST.CDS.850 and Flavobacterium_frigidarium_A3_bc50__testmultiplegenomes.RAST.CDS.718 and Flavobacterium_frigidarium_A3_bc50__testmultiplegenomes.RAST.CDS.3067 and Flavobacterium_frigidarium_A3_bc50__testmultiplegenomes.RAST.CDS.727 and Flavobacterium_frigidarium_A3_bc50__testmultiplegenomes.RAST.CDS.740 and Flavobacterium_frigidarium_A3_bc50__testmultiplegenomes.RAST.CDS.2683 and Flavobacterium_frigidarium_A3_bc50__testmultiplegenomes.RAST.CDS.2742 and Flavobacterium_frigidarium_A3_bc50__testmultiplegenomes.RAST.CDS.2658 and Flavobacterium_frigidarium_A3_bc50__testmultiplegenomes.RAST.CDS.733 and Flavobacterium_frigidarium_A3_bc50__testmultiplegenomes.RAST.CDS.2839 and Flavobacterium_frigidarium_A3_bc50__testmultiplegenomes.RAST.CDS.722 and Flavobacterium_frigidarium_A3_bc50__testmultiplegenomes.RAST.CDS.2588 and Flavobacterium_frigidarium_A3_bc50__testmultiplegenomes.RAST.CDS.2685 and Flavobacterium_frigidarium_A3_bc50__testmultiplegenomes.RAST.CDS.1967 and Flavobacterium_frigidarium_A3_bc50__testmultiplegenomes.RAST.CDS.932 and Flavobacterium_frigidarium_A3_bc50__testmultiplegenomes.RAST.CDS.2686 and Flavobacterium_frigidarium_A3_bc50__testmultiplegenomes.RAST.CDS.1094 and Flavobacterium_frigidarium_A3_bc50__testmultiplegenomes.RAST.CDS.729 and Flavobacterium_frigidarium_A3_bc50__testmultiplegenomes.RAST.CDS.735 and Flavobacterium_frigidarium_A3_bc50__testmultiplegenomes.RAST.CDS.2880 and Flavobacterium_frigidarium_A3_bc50__testmultiplegenomes.RAST.CDS.734 and Flavobacterium_frigidarium_A3_bc50__testmultiplegenomes.RAST.CDS.726 and Flavobacterium_frigidarium_A3_bc50__testmultiplegenomes.RAST.CDS.721 and Flavobacterium_frigidarium_A3_bc50__testmultiplegenomes.RAST.CDS.2331 and Flavobacterium_frigidarium_A3_bc50__testmultiplegenomes.RAST.CDS.728 and Flavobacterium_frigidarium_A3_bc50__testmultiplegenomes.RAST.CDS.749 and Flavobacterium_frigidarium_A3_bc50__testmultiplegenomes.RAST.CDS.3065 and Flavobacterium_frigidarium_A3_bc50__testmultiplegenomes.RAST.CDS.732 and Flavobacterium_frigidarium_A3_bc50__testmultiplegenomes.RAST.CDS.2330 and Flavobacterium_frigidarium_A3_bc50__testmultiplegenomes.RAST.CDS.731 and Flavobacterium_frigidarium_A3_bc50__testmultiplegenomes.RAST.CDS.747 and Flavobacterium_frigidarium_A3_bc50__testmultiplegenomes.RAST.CDS.281 and Flavobacterium_frigidarium_A3_bc50__testmultiplegenomes.RAST.CDS.3241 and Flavobacterium_frigidarium_A3_bc50__testmultiplegenomes.RAST.CDS.288 and Flavobacterium_frigidarium_A3_bc50__testmultiplegenomes.RAST.CDS.14 and Flavobacterium_frigidarium_A3_bc50__testmultiplegenomes.RAST.CDS.737 and Flavobacterium_frigidarium_A3_bc50__testmultiplegenomes.RAST.CDS.345 and Flavobacterium_frigidarium_A3_bc50__testmultiplegenomes.RAST.CDS.170 and Flavobacterium_frigidarium_A3_bc50__testmultiplegenomes.RAST.CDS.744 and Flavobacterium_frigidarium_A3_bc50__testmultiplegenomes.RAST.CDS.396 and Flavobacterium_frigidarium_A3_bc50__testmultiplegenomes.RAST.CDS.923 and Flavobacterium_frigidarium_A3_bc50__testmultiplegenomes.RAST.CDS.719 and Flavobacterium_frigidarium_A3_bc50__testmultiplegenomes.RAST.CDS.2587 and Flavobacterium_frigidarium_A3_bc50__testmultiplegenomes.RAST.CDS.903) or Flavobacterium_frigidarium_A3_bc50__testmultiplegenomes.RAST.CDS.1287 or Flavobacterium_frigidarium_A3_bc50__testmultiplegenomes.RAST.CDS.325 or Flavobacterium_frigidarium_A3_bc50__testmultiplegenomes.RAST.CDS.2789 or Flavobacterium_frigidarium_A3_bc50__testmultiplegenomes.RAST.CDS.2786 | -
rtranscription: RNA transcription | -> RNA transcription | cytosol | - | (Flavobacterium_frigidarium_A3_bc50__testmultiplegenomes.RAST.CDS.2785 or Flavobacterium_frigidarium_A3_bc50__testmultiplegenomes.RAST.CDS.2784) and Flavobacterium_frigidarium_A3_bc50__testmultiplegenomes.RAST.CDS.3056 and Flavobacterium_frigidarium_A3_bc50__testmultiplegenomes.RAST.CDS.214 and Flavobacterium_frigidarium_A3_bc50__testmultiplegenomes.RAST.CDS.1139 and Flavobacterium_frigidarium_A3_bc50__testmultiplegenomes.RAST.CDS.2882 and Flavobacterium_frigidarium_A3_bc50__testmultiplegenomes.RAST.CDS.3322 and Flavobacterium_frigidarium_A3_bc50__testmultiplegenomes.RAST.CDS.748 and (Flavobacterium_frigidarium_A3_bc50__testmultiplegenomes.RAST.CDS.2785 or Flavobacterium_frigidarium_A3_bc50__testmultiplegenomes.RAST.CDS.2784) | -
Boundary reactions, cytosol, leaves the system: 5-deoxyribose; KDO(2)-lipid IV(A) with laurate.
Boundary reactions, extracellular space, both ways: 1,2-Diacyl-sn-glycerol (dioctadecanoyl, n-C18:0); 2-Hydroxyphenylacetate; Acetate; Acetaldehyde; Adenosylcobalamin; D-Alanyl-D-alanine; L-arginine; Arsenobetaine; L-aspartate; Biotin; benzoate; Benzamide; calcium(2+); Cob(I)alamin; Cadmium; L-cysteinylglycine; Choline; Chloride; Carbon dioxide; Co2+; Cu2+; laurate; Ethanol; Fe2+; Fe3+; glycolaldehyde; L-glutamate; glycine betaine; Glycerol; proton; Water; Hexadecanoate (n-C16:0); Hg2+; L-isoleucine; potassium; D-lactate; magnesium; Mn2+; Sodium; Nicotinate; Ammonium; NMN; Nitrite; Nitrate; O2; Lead; L-phenylalanine; Protoheme; hydrogenphosphate; Diphosphate; Pyridoxal; Riboflavin; Siroheme; sulfate; Spermidine; Succinate; Thiamin; L-tryptophan; L-valine; xanthosine; aldehydo-D-xylose; Zinc.
Boundary reactions, cytosol, both ways: Produced biomass.